Organism: Brassica rapa
Source: MapMan bin assignment (PLAZA 5.0)

Genes assigned to this bin (1):
- BraA10t44373Z

MapMan bin: Cell cycle organisation > germline development > embryogenesis > regulatory factor (GEX3)
Identifier: 13.7.4.2
Parent bin: Cell cycle organisation > germline development > embryogenesis
